Exopolysaccharide biosynthesis - Xanthomonas hyacinthi
KEGG pathway xhy00543
Organism: Xanthomonas hyacinthi (Prokaryotes > Bacteria > other Gammaproteobacteria > Xanthomonas)
Genes are placed on KEGG's reference pathway by orthology. The organism may not use every step.
Only part of this genome's gene assignments is listed here.
Class: Metabolism > Glycan biosynthesis and metabolism

Extracellular polysaccharides or exopolysaccharides (EPS) are diverse macromolecules synthesized by microorganisms and secreted into the surrounding environment. Major parts of biofilms for bacterial communities are formed by exopolysaccharides, such as colonic acid, alginate, Psl polysaccharide, poly-N-acetyl-glucosamine and vibrio polysaccharide. Other examples of EPSs include amylovoran and stewartan in plant-pathogenic bacteria, as well as industrially used xanthan.

## Genes
* FZ025_16430: glycosyltransferase family 4 protein [K13657; EC 2.4.1.252]
